A0A8I6A4U0
Organism: Rattus norvegicus (translated from human by orthology)
Identifier: A0A8I6A4U0

Regulation collected from pathway and interaction resources:
A0A0G2JSI8 regulates transcription of A0A8I6A4U0 [HTRIdb; PMID 20610535]
Binding partners, no direction known: P20759 [HINT, SPIKE; PMID 21998254, 22839360, 24463572, 29902444, 9530559, 16189514]; P20762 [HINT, SPIKE; PMID 21998254, 22839360, 24463572, 29902444, 9530559, 16189514]